Methylglyoxal Metabolism in Prevotella stercorea DSM 18206
Subsystem of EMBL GEMs Prevotella stercorea DSM 18206, a genome-scale metabolic model of Prevotella stercorea DSM 18206. It holds 4 reactions and 4 genes.
The model file names no subsystems; reactions are grouped by the subsystem or pathway that their identifiers have in BiGG, VMH, KEGG or MetaCyc, so a group may be only a fragment of its pathway.

1. Lacaldehyde reductase (R-propane-1,2-diol forming), EC 1.1.1.77
   H+ + D-Lactaldehyde + Nicotinamide adenine dinucleotide - reduced <=> (R)-Propane-1,2-diol + Nicotinamide adenine dinucleotide  (cytosol)
   Genes: fucO [WP_007902932_1]

2. Methylglyoxal synthase, EC 4.2.3.3
   Dihydroxyacetone phosphate => Methylglyoxal + Phosphate  (cytosol)
   Genes: HMPREF0673_RS12870 [WP_007903323_1] (can also be spontaneous)

3. Aldose reductase (methylglyoxal), EC 1.1.1.-
   H+ + Methylglyoxal + Nicotinamide adenine dinucleotide phosphate - reduced => Acetol + Nicotinamide adenine dinucleotide phosphate  (cytosol)
   Genes: WP_007898853.1

4. Lactoylglutathione lyase, EC 4.4.1.5
   Reduced glutathione + Methylglyoxal => (R)-S-Lactoylglutathione  (cytosol)
   Genes: gloA2 [WP_007897631_1]